Organism: Corchorus capsularis

Inferred computationally, by protein orthology, from the curated rice pathway; names of forms and residue numbers follow that pathway's proteins.

Steps:

Step 1. Conversion of L-Cys to L-Ala
a protein L-cysteine + L-Cys -> L-Ala + a protein-S-sulfanylcysteine
Compartment: mitochondrial matrix
Catalyst: CCACVL1_26584, cysteine desulfurase activity (EC 2.8.1.7)
Where:
  L-Cys = L-cysteine zwitterion
  L-Ala = L-alanine zwitterion

Genes (1): CCACVL1_26584

Pathway: Alanine biosynthesis III
Plant Reactome R-CCP-1119319; GO: alanine biosynthetic process (GO:0006523)

Parent pathway: Amino acid biosynthesis